FAD biosynthesis in Bacillus thuringiensis

Class: Cofactor biosynthesis. Proteins placed by automatic annotation (unreviewed entries).

Sub-pathway: FAD from FMN
Step 1 of 1: FAD synthase (EC 2.7.7.2); riboflavin kinase (EC 2.7.1.26). Genes: CAB88_19460 (A0A0Q0R8V4)
  FMN + ATP + H(+) = FAD + diphosphate [RHEA:17237]
  riboflavin + ATP = FMN + ADP + H(+) [RHEA:14357]
